MapMan bin: Coenzyme metabolism > iron-sulfur cluster assembly machinery > plastidial SUF system > transfer phase
Species: Medicago truncatula
Database: MapMan bin assignment (PLAZA 5.0)
Identifier: 7.11.1.2
Parent bin: Coenzyme metabolism > iron-sulfur cluster assembly machinery > plastidial SUF system
Child terms with annotated genes: Coenzyme metabolism > iron-sulfur cluster assembly machinery > plastidial SUF system > transfer phase > scaffold protein (SUF-A) (1); Coenzyme metabolism > iron-sulfur cluster assembly machinery > plastidial SUF system > transfer phase > scaffold protein (NFU1/2/3) (4); Coenzyme metabolism > iron-sulfur cluster assembly machinery > plastidial SUF system > transfer phase > scaffold protein (HCF101) (1); Coenzyme metabolism > iron-sulfur cluster assembly machinery > plastidial SUF system > transfer phase > assembly factor (IBA57) (1); Coenzyme metabolism > iron-sulfur cluster assembly machinery > plastidial SUF system > transfer phase > redox-dependent regulator (BolA4) (1); Coenzyme metabolism > iron-sulfur cluster assembly machinery > plastidial SUF system > transfer phase > redox-dependent regulator (BolA2) (1)

Coenzyme metabolism > iron-sulfur cluster assembly machinery > plastidial SUF system > transfer phase > scaffold protein (SUF-A) (1):
Medtr8g092030

Coenzyme metabolism > iron-sulfur cluster assembly machinery > plastidial SUF system > transfer phase > scaffold protein (NFU1/2/3) (4):
Medtr2g036690, Medtr2g005900, Medtr8g038785, Medtr7g109850

Coenzyme metabolism > iron-sulfur cluster assembly machinery > plastidial SUF system > transfer phase > scaffold protein (HCF101) (1):
- Medtr6g086600

Coenzyme metabolism > iron-sulfur cluster assembly machinery > plastidial SUF system > transfer phase > assembly factor (IBA57) (1):
- Medtr8g088790

Coenzyme metabolism > iron-sulfur cluster assembly machinery > plastidial SUF system > transfer phase > redox-dependent regulator (BolA4) (1):
Medtr1g040145

Coenzyme metabolism > iron-sulfur cluster assembly machinery > plastidial SUF system > transfer phase > redox-dependent regulator (BolA2) (1):
- Medtr8g092690
